A KEGG organism pathway
Organism: Sulfurimonas paralvinellae (Prokaryotes > Bacteria > Campylobacterota > Sulfurimonas)
Projected from a reference pathway through KEGG orthologs, so not all of it need apply to this organism.

## Reactions
Ubiquinone + NADH + H+ => Ubiquinol + NAD+. Ubiquinone + NADH + H+ + 4 H+ <=> Ubiquinol + NAD+ + 4 H+ (R11945, EC 7.1.1.2). Catalysed by NADH-quinone oxidoreductase subunit A: FM071_08780.

## Other genes on the map
FM071_08775: NADH-quinone oxidoreductase subunit
FM071_08770: NADH-quinone oxidoreductase subunit

Name of this pathway: Oxidative phosphorylation - Sulfurimonas paralvinellae
KEGG pathway spal00190
Class: Metabolism > Energy metabolism

## Modules complete in this genome
Cytochrome c oxidase, cbb3-type (M00156)
Cytochrome bc1 complex respiratory unit (M00151)
F-type ATPase, prokaryotes and chloroplasts (M00157)
